Organism: Faecalibacillus intestinalis. Proteins placed by automatic annotation (unreviewed entries).

Other members. Genes: efp (C7U54_04710, A0A2T3G4W1), efp (C7U54_04425, A0A2T3G505)

Pathway: polypeptide chain elongation (protein biosynthesis) in Faecalibacillus intestinalis.
